A KEGG organism pathway
Organism: Nocardia sp. CS682 (Prokaryotes > Bacteria > Actinomycetota > Nocardia)
Projected from a reference pathway through KEGG orthologs, so not all of it need apply to this organism.

Reactions:
2-Hydroxy-5-methyl-1-naphthoate => 2,7-Dihydroxy-5-methyl-1-naphthoate. 2-Hydroxy-5-methyl-1-naphthoate + 2 Reduced ferredoxin + 2 H+ + Oxygen <=> 2,7-Dihydroxy-5-methyl-1-naphthoate + 2 Oxidized ferredoxin + H2O (R10796, EC 1.14.15.31). Catalysed by 2-hydroxy-5-methyl-1-naphthoate 7-hydroxylase: DMB37_06955, DMB37_22310, DMB37_37765.
(S)-beta-Tyrosyl-[pcp] => (S)-3-Chloro-beta-tyrosyl-[pcp]. (S)-beta-Tyrosyl-[pcp] + FADH2 + Cl- + Oxygen + H+ <=> (S)-3-Chloro-beta-tyrosyl-[pcp] + FAD + 2 H2O (R11368, EC 1.14.19.-). Catalysed by FAD-dependent halogenase: DMB37_37155.
(R)-2-Aza-beta-tyrosyl-[pcp] => (R)-2-Aza-3-chloro-beta-tyrosyl-[pcp]. (R)-2-Aza-beta-tyrosyl-[pcp] + FADH2 + Cl- + Oxygen + H+ <=> (R)-2-Aza-3-chloro-beta-tyrosyl-[pcp] + FAD + 2 H2O (R11393, EC 1.14.19.-). Catalysed by FAD-dependent halogenase: DMB37_37155.
Malonyl-CoA => 3-Hydroxyhexadeca-4,6,8,10,12,14-hexaenoyl-[acp]. 8 Malonyl-CoA + 7 NADPH + 7 H+ + Acyl-carrier protein <=> 3-Hydroxyhexadeca-4,6,8,10,12,14-hexaenoyl-[acp] + 8 CoA + 8 CO2 + 6 H2O + 7 NADP+ (R11435). Catalysed by enediyne polyketide synthase: DMB37_04400, DMB37_37225.
3-Hydroxyhexadeca-4,6,8,10,12,14-hexaenoyl-[acp] => 1,3,5,7,9,11,13-Pentadecaheptaene. 3-Hydroxyhexadeca-4,6,8,10,12,14-hexaenoyl-[acp] <=> 1,3,5,7,9,11,13-Pentadecaheptaene + CO2 + Acyl-carrier protein (R11436). Catalysed by enediyne core biosynthesis thioesterase: DMB37_04405, DMB37_37230.

Other genes on the map:
DMB37_05500: hydrolase [K21159]
DMB37_14100: epoxide hydrolase [K21159]
DMB37_16650: epoxide hydrolase [K21159]
DMB37_18620: epoxide hydrolase [K21159]
DMB37_18625: epoxide hydrolase [K21159]
DMB37_31205: epoxide hydrolase [K21159]
DMB37_34895: epoxide hydrolase [K21159]
DMB37_04385: enediyne biosynthesis protein [K21161]
DMB37_37210: enediyne biosynthesis protein [K21161]
DMB37_04390: RNA-binding protein [K21162]
DMB37_37125: hypothetical protein [K21162]
DMB37_37215: RNA-binding protein [K21162]
DMB37_04395: enediyne biosynthesis protein [K21163]
DMB37_04415: homocysteine S-methyltransferase family protein [K21169]
DMB37_04545: hypothetical protein [K21170]
DMB37_04430: cysteine desulfurase CsdA [K21171]
DMB37_04425: class I SAM-dependent methyltransferase [K21172]
DMB37_04420: cystathionine gamma-synthase [K21173]
DMB37_04455: aminotransferase [K21174]

This pathway is Biosynthesis of enediyne antibiotics - Nocardia sp. CS682.
KEGG pathway noz01059
Class: Metabolism > Metabolism of terpenoids and polyketides
